One subsystem of AGORA2 Escherichia sp 4 1 40B, a genome-scale metabolic model of Escherichia sp 4 1 40B, version 2.01: 19 reactions and 18 genes.

1. oxidoreductase, EC 1.14.13.-
   2-Octaprenyl-3-methyl-6-methoxy-1,4-benzoquinone + NADPH + O2 → H2O + NADP+ + 2-Octaprenyl-3-methyl-5-hydroxy-6-methoxy-1,4-benzoquinone  (cytosol)
   Genes: 457401.3.1846_16.peg

2. 3-demethylubiquinone-9 3-o-methyltransferase, EC 2.1.1.64
   S-Adenosyl-L-methionine + 2-Octaprenyl-3-methyl-5-hydroxy-6-methoxy-1,4-benzoquinone ⇌ S-Adenosyl-L-homocysteine + Ubiquinone-8  (cytosol)
   Genes: 457401.3.1649_11.peg or 457401.3.1649_11.peg

3. S-adenosylmethione:2-demthylmenaquinone methyltransferase (menaquinone 8)
   2-Demethylmenaquinone 8 + S-Adenosyl-L-methionine ⇌ S-Adenosyl-L-homocysteine + H+ + Menaquinone 8  (cytosol)
   Genes: 457401.3.4617.peg

4. 2-heptaprenyl-1,4-naphthoquinone methyltransferase (EC 2.1.1.163), EC 2.1.1.-
   S-Adenosyl-L-methionine + Demethylphylloquinone ⇌ S-Adenosyl-L-homocysteine + H+ + phylloquinone  (cytosol)
   Genes: 457401.3.peg.4617 or 457401.3.peg.4617

5. Chorismate pyruvate lyase, EC 4.1.3.40
   chorismate → 4-hydroxybenzoate + Pyruvate  (cytosol)
   Genes: 457401.3.3311_1.peg

6. Hydroxybenzoate octaprenyltransferase, EC 2.5.1.39
   4-hydroxybenzoate + all-trans-Octaprenyl diphosphate → 3-Octaprenyl-4-hydroxybenzoate + Diphosphate  (cytosol)
   Genes: 457401.3.3312_4.peg

7. Octaprenyl-hydroxybenzoate decarboxylase, EC 4.1.1.-
   3-Octaprenyl-4-hydroxybenzoate + H+ → 2-Octaprenylphenol + CO2  (cytosol)
   Genes: 457401.3.4625_6.peg

8. isochorismate synthase, EC 5.4.99.6
   chorismate ⇌ Isochorismate  (cytosol)
   Genes: 457401.3.1612.peg or 457401.3.1914.peg

9. 2-succinyl-5-enolpyruvyl-6-hydroxy-3-cyclohexene-1-carboxylic-acid synthase, EC 2.2.1.9
   2-Oxoglutarate + H+ + Isochorismate → 2-Succinyl-5-enolpyruvyl-6-hydroxy-3-cyclohexene-1-carboxylate + CO2  (cytosol)
   Genes: 457401.3.1613.peg

10. 2-succinyl-6-hydroxy-2,4-cyclohexadiene-1-carboxylate synthase, EC 4.2.99.20
   2-Succinyl-5-enolpyruvyl-6-hydroxy-3-cyclohexene-1-carboxylate → 2-Succinyl-6-hydroxy-2,4-cyclohexadiene-1-carboxylate + Pyruvate  (cytosol)
   Genes: 457401.3.1614.peg

11. O-succinylbenzoate-CoA synthase, EC 4.2.1.-
   2-Succinyl-6-hydroxy-2,4-cyclohexadiene-1-carboxylate → H2O + o-Succinylbenzoate  (cytosol)
   Genes: 457401.3.1616.peg

12. o-succinylbenzoate-CoA ligase, EC 6.2.1.26
   ATP + CoA + o-Succinylbenzoate → AMP + Diphosphate + O-Succinylbenzoyl-CoA  (cytosol)
   Genes: 457401.3.1617.peg

13. naphthoate synthase, EC 4.1.3.36
   O-Succinylbenzoyl-CoA → CoA + 1,4-Dihydroxy-2-naphthoate  (cytosol)
   Genes: 457401.3.1615.peg

14. 1,4-dihydroxy-2-naphthoate octaprenyltransferase (EC 2.5.1.74)
   1,4-Dihydroxy-2-naphthoate + Phytyl diphosphate ⇌ CO2 + Demethylphylloquinone + H+ + Diphosphate  (cytosol)
   Genes: 457401.3.peg.4466

15. 1,4-dihydroxy-2-naphthoate octaprenyltransferase
   1,4-Dihydroxy-2-naphthoate + all-trans-Octaprenyl diphosphate → 2-Demethylmenaquinone 8 + CO2 + H+ + Diphosphate  (cytosol)
   Genes: 457401.3.4466.peg

16. 1,4-dihydroxy-2-naphthoate octaprenyltransferase, EC 2.5.1.74
   1,4-Dihydroxy-2-naphthoate + H+ + all-trans-Octaprenyl diphosphate → 2-Demethylmenaquinol 8 + CO2 + Diphosphate  (cytosol)
   Genes: 457401.3.peg.4466

17. 1,4-dihydroxy-2-naphthoyl-CoA hydrolase
   1,4-Dihydroxy-2-naphthoyl-CoA + H2O → CoA + 1,4-Dihydroxy-2-naphthoate + H+  (cytosol)
   Genes: 457401.3.374.peg

18. 2-octaprenyl-6-hydroxyphenol methylase, EC 2.1.1.222, 2.1.1.64
   2-Octaprenyl-6-hydroxyphenol + S-Adenosyl-L-methionine → 2-Octaprenyl-6-methoxyphenol + S-Adenosyl-L-homocysteine + H+  (cytosol)
   Genes: 457401.3.1649_11.peg or 457401.3.1649_11.peg

19. 2-octaprenyl-6-methoxyphenol hydroxylase, EC 1.14.13.-
   2-Octaprenyl-6-methoxyphenol + O2 → 2-Octaprenyl-6-methoxy-1,4-benzoquinone + H2O  (cytosol)
   Genes: 457401.3.2631.peg

Genes: 457401.3.1846_16.peg, 457401.3.2631.peg, 457401.3.4617.peg, 457401.3.3311_1.peg, 457401.3.peg.4466, 457401.3.4466.peg, 457401.3.1649_11.peg, 457401.3.3312_4.peg, 457401.3.1612.peg, 457401.3.1914.peg, 457401.3.374.peg, 457401.3.1615.peg, 457401.3.4625_6.peg, 457401.3.peg.4617, 457401.3.1613.peg, 457401.3.1614.peg, 457401.3.1617.peg, 457401.3.1616.peg

Subsystem: Ubiquinone and other terpenoid-quinone biosynthesis